# Fructose and mannose metabolism - Cellulomonas xiejunii
KEGG pathway cxie00051
Organism: Cellulomonas xiejunii (Prokaryotes > Bacteria > Actinomycetota > Cellulomonas)
Derived from the reference map by orthology, which does not show that the pathway is active here.
Class: Metabolism > Carbohydrate metabolism

GDP-Man biosynthesis, Fru-6P => GDP-Man (module M01000, complete in this genome):
1) D-Fructose 6-phosphate <=> D-Mannose 6-phosphate. D-Mannose 6-phosphate <=> D-Fructose 6-phosphate (R00772, EC 5.3.1.8). Catalysed by mannose-6-phosphate isomerase: manA (NP048_12075).
2) D-Mannose 6-phosphate <=> D-Mannose 1-phosphate (R01818, EC 5.4.2.8). Catalysed by phosphomannomutase: NP048_05255.
3) D-Mannose 1-phosphate => GDP-mannose. GTP + D-Mannose 1-phosphate <=> Diphosphate + GDP-mannose (R00885, EC 2.7.7.13). Catalysed by mannose-1-phosphate guanylyltransferase: NP048_05195.

Further reactions:
* GDP-mannose => GDP-4-dehydro-6-deoxy-D-mannose. GDP-mannose <=> GDP-4-dehydro-6-deoxy-D-mannose + H2O (R00888, EC 4.2.1.47). Catalysed by GDPmannose 4,6-dehydratase: NP048_11935, NP048_11940.
* D-Fructose => D-Fructose 6-phosphate. ATP + D-Fructose <=> ADP + D-Fructose 6-phosphate (R00760, EC 2.7.1.4). Catalysed by fructokinase: NP048_04960.
* D-Fructose 6-phosphate => D-Fructose 1,6-bisphosphate. ATP + D-Fructose 6-phosphate <=> ADP + D-Fructose 1,6-bisphosphate (R00756, EC 2.7.1.11). Catalysed by ATP-dependent phosphofructokinase / diphosphate-dependent phosphofructokinase: NP048_09955, NP048_18100.
* D-Fructose 6-phosphate <=> D-Fructose 1,6-bisphosphate. Diphosphate + D-Fructose 6-phosphate <=> Orthophosphate + D-Fructose 1,6-bisphosphate (R00764, EC 2.7.1.90). Catalysed by diphosphate-dependent phosphofructokinase: NP048_10485; ATP-dependent phosphofructokinase / diphosphate-dependent phosphofructokinase: NP048_09955, NP048_18100.
* D-Fructose 1,6-bisphosphate <=> D-Glyceraldehyde 3-phosphate. D-Fructose 1,6-bisphosphate <=> Glycerone phosphate + D-Glyceraldehyde 3-phosphate (R01068, EC 4.1.2.13). Catalysed by fructose-bisphosphate aldolase, class II: fbaA (NP048_15195).
* D-Glyceraldehyde 3-phosphate <=> Glycerone phosphate (R01015, EC 5.3.1.1). Catalysed by triosephosphate isomerase (TIM): tpiA (NP048_09860).
* D-Fructose 1-phosphate <=> Glycerone phosphate + D-Glyceraldehyde (R02568, EC 4.1.2.13). Catalysed by fructose-bisphosphate aldolase, class II: fbaA.
* 1,4-beta-D-Mannan => D-Mannose. 1,4-beta-D-Mannan + (n-1) H2O <=> n D-Mannose (R01332, EC 3.2.1.78). Catalysed by mannan endo-1,4-beta-mannosidase: NP048_14230.
* alpha-D-Glucose <=> D-Fructose (R00878, EC 5.3.1.5). Catalysed by xylose isomerase: xylA (NP048_03495).
* D-Sorbitol => alpha-D-Glucose. D-Sorbitol + Oxygen <=> alpha-D-Glucose + Hydrogen peroxide (R11620, EC 1.1.3.41). Catalysed by alditol oxidase: NP048_04805.
* D-Allose 6-phosphate <=> D-Allulose 6-phosphate (R09030, EC 5.3.1.6). Catalysed by ribose 5-phosphate isomerase B: NP048_01080, NP048_06850.
* L-Fucose => L-Fucono-1,5-lactone. L-Fucose + NAD+ <=> L-Fucono-1,5-lactone + NADH + H+ (R08926, EC 1.1.1.122). Catalysed by D-threo-aldose 1-dehydrogenase: NP048_17960.
* L-Fucono-1,5-lactone => L-Fuconate. L-Fucono-1,5-lactone + H2O <=> L-Fuconate (R10689, EC 3.1.1.120). Catalysed by L-fucono-1,5-lactonase: NP048_15425.
* L-Fuconate => 2-Dehydro-3-deoxy-L-fuconate. L-Fuconate <=> 2-Dehydro-3-deoxy-L-fuconate + H2O (R03688, EC 4.2.1.68). Catalysed by L-fuconate dehydratase: NP048_15270.
* alpha-L-Fucopyranose <=> beta-L-Fucopyranose (R10764, EC 5.1.3.29). Catalysed by L-fucose mutarotase: NP048_15735.

Compounds on the reference map, across all species:
D-Fructose 6-phosphate; D-Fructose; GDP-mannose; Glycerone phosphate; D-Glyceraldehyde 3-phosphate; D-Mannose; (S)-Lactate; L-Sorbose; alpha-D-Glucose; D-Mannose 6-phosphate; GDP-L-fucose; D-Fructose 1,6-bisphosphate; Mannitol; (S)-Lactaldehyde; Mannan; L-Rhamnose; D-Glyceraldehyde; D-Mannose 1-phosphate; D-Mannitol 1-phosphate; beta-D-Fructose 2,6-bisphosphate; D-Sorbitol; L-Rhamnulose; GDP-D-mannuronate; L-Fucose; D-Fructose 1-phosphate; Sorbitol 6-phosphate; L-Fuculose 1-phosphate; L-Rhamnulose 1-phosphate; GDP-4-dehydro-6-deoxy-D-mannose; Fructan; D-Allose; L-Fuconate; L-Fuculose; (Alginate)n; L-Rhamnonate; L-Rhamnofuranose; 1,4-beta-D-Mannan; Sorbose 1-phosphate; D-Allose 6-phosphate; GDP-6-deoxy-D-talose; L-Fucose 1-phosphate; L-Rhamnono-1,4-lactone; GDP-6-deoxy-D-mannose; beta-D-Fructose 2-phosphate; 2-Dehydro-3-deoxy-L-fuconate; 2-Dehydro-3-deoxy-L-rhamnonate; (beta-D-Mannuronate)n; Oligouronide with 4-deoxy-alpha-L-erythro-hex-4-enopyranuronosyl group; ADP-mannose; 2-(alpha-D-Mannosyl)-3-phosphoglycerate; 2-O-(alpha-D-Mannosyl)-D-glycerate; L-Fucono-1,5-lactone; D-Allulose 6-phosphate; 2,4-Diketo-3-deoxy-L-fuconate; alpha-L-Fucopyranose; beta-L-Fucopyranose

Modules complete in this genome:
* GDP-Man biosynthesis, Fru-6P => GDP-Man (M01000)

Related pathways:
* Glycolysis / Gluconeogenesis; Galactose metabolism; Ascorbate and aldarate metabolism; Amino sugar and nucleotide sugar metabolism; Pyruvate metabolism
